Peroxisomal fatty acid beta-oxidation in Rhizoctonia solani AG-1 IB

Class: Lipid metabolism. Proteins placed by automatic annotation (unreviewed entries).

Member: acyl-CoA oxidase (EC 1.3.3.6). Genes: RSOLAG1IB_05394 (A0A0B7G059)
  a 2,3-saturated acyl-CoA + O2 = a (2E)-enoyl-CoA + H2O2 [RHEA:38959]
